N(7)-methylguanine-tRNA biosynthesis in Mediterraneibacter catenae

Class: tRNA modification. Proteins placed by automatic annotation (unreviewed entries).

Member: tRNA (guanine(46)-N(7))-methyltransferase (EC 2.1.1.33). Genes: trmB (FNY66_05275, A0A5M9I3F8)
  guanosine(46) in tRNA + S-adenosyl-L-methionine = N(7)-methylguanosine(46) in tRNA + S-adenosyl-L-homocysteine [RHEA:42708]
